Organism: Acrocephalus arundinaceus. Proteins placed by automatic annotation (unreviewed entries).

Sub-pathway: AMP from 3',5'-cyclic AMP
Step 1 of 1: 3',5'-cyclic-AMP phosphodiesterase (EC 3.1.4.53). Genes: Pde4d (ACRARU_R04954, A0A7K7P3L2)
  3',5'-cyclic AMP + H2O = AMP + H(+) [RHEA:25277]

Pathway: 3',5'-cyclic AMP degradation (purine metabolism) in Acrocephalus arundinaceus.
